Organism: Hordeum vulgare
Source: MapMan bin assignment (PLAZA 5.0)

SOS (Salt Overly Sensitive) signalling pathway (10):
Horvu_MOREX_1H01G408200, Horvu_MOREX_1H01G463900, Horvu_MOREX_1H01G523100, Horvu_MOREX_3H01G023200, Horvu_MOREX_3H01G057500, Horvu_MOREX_3H01G284200, Horvu_MOREX_3H01G398700, Horvu_MOREX_3H01G532000, Horvu_MOREX_5H01G084800, Horvu_MOREX_7H01G528000

Gibberellin-abscisic acid signalling pathways crosstalk (3):
Horvu_MOREX_3H01G341900, Horvu_MOREX_4H01G042500, Horvu_MOREX_5H01G413300

MapMan bin: External stimuli response > salinity
Identifier: 26.6
Parent bin: External stimuli response
Child terms with annotated genes: External stimuli response > salinity > SOS (Salt Overly Sensitive) signalling pathway (10); External stimuli response > salinity > gibberellin-abscisic acid signalling pathways crosstalk (3)
